Organism: Tateyamaria omphalii. Proteins placed by automatic annotation (unreviewed entries).

Member: phosphogluconate dehydratase (EC 4.2.1.12). Genes: edd (BWR18_14035, A0A1P8MX43)
  6-phospho-D-gluconate = 2-dehydro-3-deoxy-6-phospho-D-gluconate + H2O [RHEA:17277]

Pathway: Entner-Doudoroff pathway (carbohydrate metabolism) in Tateyamaria omphalii.
